Organism: Desulfonema limicola 5ac10, genome GCF_017377355.1 (Thermodesulfobacteriota); 9 of 11 orthologous groups of one pathway present.

- PrsA, Phosphoribosylpyrophosphate synthetase (COG0462; EC 2.7.6.1): dnl_RS02725 (WP_207690239.1, 301 aa), dnl_RS08765 (WP_207691353.1, 313 aa)
- HisG, ATP phosphoribosyltransferase (COG0040; EC 2.4.2.17): dnl_RS23185 (WP_207688576.1, 291 aa)
- HisA, Phosphoribosylformimino-5-aminoimidazole carboxamide ribonucleotide (ProFAR) isomerase (COG0106; EC 5.3.1.16): dnl_RS19800 (WP_207687957.1, 242 aa)
- HisF, Imidazole glycerol-phosphate, synthase subunit (COG0107; EC 4.3.2.10): dnl_RS05250 (WP_207690706.1, 259 aa)
- HisH, Imidazole glycerol-phosphate synthase, glutamine amidotransferase subunit (COG0118; EC 4.3.2.10): dnl_RS05255 (WP_207690707.1, 210 aa)
- HisB2, Imidazole glycerol-phosphate dehydratase (COG0131; EC 4.2.1.19): dnl_RS19790 (WP_207687955.1, 196 aa)
- HisB1/GmhB, Histidinol phosphatase, HAD superfamily (COG0241; EC 3.1.3.15): dnl_RS04045 (WP_207690482.1, 189 aa)
- HIS2, Histidinol phosphatase, PHP family (COG1387; EC 3.1.3.15): dnl_RS16775 (WP_207687389.1, 287 aa)
- HisD, Histidinol dehydrogenase (COG0141; EC 1.1.1.23): dnl_RS15190 (WP_207687087.1, 432 aa)
Not found in this genome: HisI2 (COG0140), HisI1 (COG0139)

Pathway or system: Histidine biosynthesis.
